MapMan bin: Protein homeostasis > ubiquitin-proteasome system > ubiquitin-fold protein conjugation > ubiquitin conjugation (ubiquitylation) > ubiquitin-ligase E3 activities > RING-domain E3 ligase activities > RING-H2-class ligase activities > ubiquitin protein ligase (RIN)
Species: Lactuca sativa
Database: MapMan bin assignment (PLAZA 5.0)
Identifier: 19.2.2.1.4.3.3.5
Parent bin: Protein homeostasis > ubiquitin-proteasome system > ubiquitin-fold protein conjugation > ubiquitin conjugation (ubiquitylation) > ubiquitin-ligase E3 activities > RING-domain E3 ligase activities > RING-H2-class ligase activities

Genes assigned to this bin (2):
- Lsat_1_v5_gn_2_129181
- Lsat_1_v5_gn_9_52140
